Organism: Rattus norvegicus (translated from human by orthology)
Evidence: text mining, prediction, high-throughput screens or automatic expansion of pathway diagrams; not curated as such by hand

Text-mined or predicted regulation:
1. Transcription factors without a cited paper, each regulates transcription of [this gene product]: A0A8I5ZMQ8, Ets1, Hnf4a [PAZAR, DoRothEA confidence D]; Spi1 [ENCODE-proximal, PAZAR, DoRothEA confidence D]

Target: Pggt1b
Identifier: P53610
Protein name: Geranylgeranyl transferase type-1 subunit beta